# Styrene degradation - Virgibacillus natechei
KEGG pathway vnt00643
Organism: Virgibacillus natechei (Prokaryotes > Bacteria > Bacilli > Virgibacillus)
Derived from the reference map by orthology, which does not show that the pathway is active here.
Only part of this genome's gene assignments is listed here.
Class: Metabolism > Xenobiotics biodegradation and metabolism

[Reactions]
- 3-Vinylcatechol => 2-Hydroxy-6-oxoocta-2,4,7-trienoate. 3-Vinylcatechol + Oxygen <=> 2-Hydroxy-6-oxoocta-2,4,7-trienoate (R05404, EC 1.13.11.2). Catalysed by catechol 2,3-dioxygenase: OLD84_02810.
